Non-homologous end-joining - Micromonospora endophytica
KEGG pathway meno03450
Organism: Micromonospora endophytica (Prokaryotes > Bacteria > Actinomycetota > Micromonospora)
Derived from the reference map by orthology, which does not show that the pathway is active here.
Only part of this genome's gene assignments is listed here.
Class: Genetic Information Processing > Replication and repair

Nonhomologous end joining (NHEJ) eliminates DNA double-strand breaks (DSBs) by direct ligation. NHEJ involves binding of the KU heterodimer to double-stranded DNA ends, recruitment of DNA-PKcs (MRX complex in yeast), processing of ends, and recruitment of the DNA ligase IV (LIG4)-XRCC4 complex, which brings about ligation. A recent study shows that bacteria accomplish NHEJ using just two proteins (Ku and DNA ligase), whereas eukaryotes require many factors. NHEJ repairs DSBs at all stages of the cell cycle, bringing about the ligation of two DNA DSBs without the need for sequence homology, and so is error-prone.

Genes:
lig_1 (Jiend_23570): ATP-dependent DNA ligase [K01971; EC 6.5.1.1]
Jiend_23580: ATP-dependent DNA ligase [K01971; EC 6.5.1.1]
Jiend_23590: hypothetical protein [K10979]
